Clusters of the STRING functional association network
Organism: Serratia oryzae

Secretion: BMI79_07100 (Type VI secretion system lysozyme-like protein); BMI79_07105 (Type VI secretion system-associated lipoprotein); BMI79_07110 (Type VI secretion protein); BMI79_07115 (Type VI secretion protein ImpG); BMI79_07125 (Type VI secretion protein VasK); BMI79_07135 (Uncharacterized protein); BMI79_07165 (Type IV secretion protein Rhs); BMI79_07190 (Type IV secretion protein Rhs); BMI79_07200 (Hcp family T6SS protein CtsH1); BMI79_07210 (DotU domain-containing protein); BMI79_07215 (Type VI secretion system-associated protein); BMI79_07220 (EvpB family type VI secretion protein); BMI79_07225 (Type VI secretion system-associated protein); BMI79_15405 (Type VI secretion system lysozyme-like protein); BMI79_15410 (Type VI secretion system-associated lipoprotein); BMI79_15415 (Type VI secretion protein); BMI79_15420 (Type VI secretion protein ImpG); BMI79_20910 (Hcp family T6SS protein CtsH1); BMI79_20915 (OmpA-like domain-containing protein); BMI79_20920 (Type VI secretion protein ImpK); BMI79_20925 (Type VI secretion system-associated protein); BMI79_20930 (EvpB family type VI secretion protein); BMI79_20935 (Type VI secretion system-associated protein)
Secretion, and PAAR motif: BMI79_07100 (Type VI secretion system lysozyme-like protein); BMI79_07105 (Type VI secretion system-associated lipoprotein); BMI79_07110 (Type VI secretion protein); BMI79_07115 (Type VI secretion protein ImpG); BMI79_07125 (Type VI secretion protein VasK); BMI79_07135 (Uncharacterized protein); BMI79_07165 (Type IV secretion protein Rhs); BMI79_20910 (Hcp family T6SS protein CtsH1); BMI79_20915 (OmpA-like domain-containing protein); BMI79_20920 (Type VI secretion protein ImpK); BMI79_20925 (Type VI secretion system-associated protein); BMI79_20930 (EvpB family type VI secretion protein); BMI79_20935 (Type VI secretion system-associated protein)
Mixed, incl. Putative type VI secretion system Rhs element Vgr, and IcmF-related: BMI79_07100 (Type VI secretion system lysozyme-like protein); BMI79_07105 (Type VI secretion system-associated lipoprotein); BMI79_07110 (Type VI secretion protein); BMI79_07115 (Type VI secretion protein ImpG); BMI79_07125 (Type VI secretion protein VasK); BMI79_07165 (Type IV secretion protein Rhs)
Mixed, incl. Type VI secretion system effector, Hcp, and TssC1, N-terminal: BMI79_20910 (Hcp family T6SS protein CtsH1); BMI79_20915 (OmpA-like domain-containing protein); BMI79_20920 (Type VI secretion protein ImpK); BMI79_20925 (Type VI secretion system-associated protein); BMI79_20930 (EvpB family type VI secretion protein); BMI79_20935 (Type VI secretion system-associated protein)
Secretion: BMI79_07190 (Type IV secretion protein Rhs); BMI79_07200 (Hcp family T6SS protein CtsH1); BMI79_07210 (DotU domain-containing protein); BMI79_07215 (Type VI secretion system-associated protein); BMI79_07220 (EvpB family type VI secretion protein); BMI79_07225 (Type VI secretion system-associated protein); BMI79_15405 (Type VI secretion system lysozyme-like protein); BMI79_15410 (Type VI secretion system-associated lipoprotein); BMI79_15415 (Type VI secretion protein); BMI79_15420 (Type VI secretion protein ImpG)
Mixed, incl. Type VI secretion system effector, Hcp, and TssC1, N-terminal: BMI79_07200 (Hcp family T6SS protein CtsH1); BMI79_07210 (DotU domain-containing protein); BMI79_07215 (Type VI secretion system-associated protein); BMI79_07220 (EvpB family type VI secretion protein); BMI79_07225 (Type VI secretion system-associated protein)
Mixed, incl. TssC1, N-terminal, and Hcp1-like superfamily: BMI79_06715 (Hcp family T6SS protein CtsH1); BMI79_06725 (DotU domain-containing protein); BMI79_06730 (Type VI secretion system-associated protein); BMI79_06735 (EvpB family type VI secretion protein); BMI79_06740 (Type VI secretion system-associated protein)
Mixed, incl. Secretion, and Protein kinase domain: BMI79_03835 (Uncharacterized protein); BMI79_03860 (Type VI secretion system-associated lipoprotein); BMI79_03865 (Type VI secretion system-associated protein); BMI79_03870 (OmpA-like domain-containing protein); BMI79_03875 (Type VI secretion system protein ImpL); BMI79_03880 (Type VI secretion-associated protein); BMI79_03885 (ImpA_N domain-containing protein); BMI79_03890 (Type VI secretion system-associated protein); BMI79_03895 (EvpB family type VI secretion protein); BMI79_03900 (Uncharacterized protein); BMI79_03905 (FHA domain-containing protein); BMI79_03910 (PPM-type phosphatase domain-containing protein); BMI79_03915 (Uncharacterized protein); BMI79_03920 (GPW_gp25 domain-containing protein); BMI79_03925 (Type VI secretion system protein ImpG); BMI79_03930 (Uncharacterized protein); BMI79_03935 (ClpV1 family T6SS ATPase); BMI79_03940 (Protein kinase domain-containing protein)
Secretion, and Type VI secretion system effector, Hcp: BMI79_03865 (Type VI secretion system-associated protein); BMI79_03870 (OmpA-like domain-containing protein); BMI79_03875 (Type VI secretion system protein ImpL); BMI79_03880 (Type VI secretion-associated protein); BMI79_03885 (ImpA_N domain-containing protein); BMI79_03890 (Type VI secretion system-associated protein); BMI79_03895 (EvpB family type VI secretion protein); BMI79_03900 (Uncharacterized protein); BMI79_03915 (Uncharacterized protein); BMI79_03920 (GPW_gp25 domain-containing protein); BMI79_03925 (Type VI secretion system protein ImpG); BMI79_03930 (Uncharacterized protein); BMI79_03935 (ClpV1 family T6SS ATPase)
Mixed, incl. IcmF-related, and ImpA, N-terminal: BMI79_03870 (OmpA-like domain-containing protein); BMI79_03875 (Type VI secretion system protein ImpL); BMI79_03880 (Type VI secretion-associated protein); BMI79_03885 (ImpA_N domain-containing protein); BMI79_03890 (Type VI secretion system-associated protein); BMI79_03895 (EvpB family type VI secretion protein); BMI79_03900 (Uncharacterized protein)
Mixed, incl. Type VI secretion, TssG, and Type VI secretion system TssF: BMI79_03915 (Uncharacterized protein); BMI79_03920 (GPW_gp25 domain-containing protein); BMI79_03925 (Type VI secretion system protein ImpG); BMI79_03930 (Uncharacterized protein); BMI79_03935 (ClpV1 family T6SS ATPase)
Mixed, incl. DcrB, and PAAR motif: BMI79_15430 (Uncharacterized protein); BMI79_15435 (Uncharacterized protein); BMI79_15450 (Type VI secretion protein VasK); BMI79_15455 (Uncharacterized protein); BMI79_15460 (Uncharacterized protein); BMI79_15465 (Uncharacterized protein); BMI79_18895 (DUF1795 domain-containing protein)
Mixed, incl. Pyrimidine nucleoside triphosphate metabolic process, and Ribonucleoside-diphosphate reductase complex: BMI79_00250 (Aminodeoxychorismate lyase); mltG (Endolytic murein transglycosylase); tmk (Thymidylate kinase); BMI79_00270 (Metal-dependent hydrolase); BMI79_01510 (Nucleoside triphosphatase); BMI79_01550 (MFS transporter); BMI79_01910 (DUF1289 domain-containing protein); tdk (Thymidine kinase); dcd (dCTP deaminase); BMI79_07560 (Ribonucleoside-diphosphate reductase); BMI79_07565 (Ribonucleotide-diphosphate reductase subunit beta); BMI79_07570 (2Fe-2S ferredoxin); BMI79_08480 (Glutamine amidotransferase type-1 domain-containing protein); pyrG (CTP synthase); folA (Dihydrofolate reductase); ndk (Nucleoside diphosphate kinase); BMI79_17320 (NDK domain-containing protein); thyA (Thymidylate synthase); dut (Deoxyuridine 5'-triphosphate nucleotidohydrolase); BMI79_19590 (Coenzyme A biosynthesis bifunctional protein CoaBC)
Mixed, incl. Protein kinase domain, and Regulation of RNA stability: BMI79_01760 (Uncharacterized protein); BMI79_04855 (Putative gluconeogenesis factor); rapZ (RNase adapter protein RapZ); BMI79_10130 (Protein kinase domain-containing protein); BMI79_10135 (Serine/threonine protein phosphatase); BMI79_10140 (VWFA domain-containing protein)
Pyrimidine nucleoside triphosphate biosynthetic process, and Ribonucleoside-diphosphate reductase complex: BMI79_01510 (Nucleoside triphosphatase); BMI79_01550 (MFS transporter); BMI79_01910 (DUF1289 domain-containing protein); dcd (dCTP deaminase); BMI79_07560 (Ribonucleoside-diphosphate reductase); BMI79_07565 (Ribonucleotide-diphosphate reductase subunit beta); BMI79_07570 (2Fe-2S ferredoxin); BMI79_08480 (Glutamine amidotransferase type-1 domain-containing protein); pyrG (CTP synthase); ndk (Nucleoside diphosphate kinase); BMI79_17320 (NDK domain-containing protein)
Mixed, incl. Calycin, and Prophage CP4-57 regulatory protein (AlpA): BMI79_06510 (Uncharacterized protein); BMI79_07850 (Oligogalacturonate lyase); BMI79_07855 (Cupin); BMI79_07860 (Thiol:disulfide oxidoreductase); BMI79_07870 (TIGR01777 family protein); BMI79_09085 (Amino acid permease); BMI79_15330 (Outer membrane lipoprotein Blc); BMI79_18160 (LprI domain-containing protein); BMI79_22110 (Uncharacterized protein); BMI79_22115 (Uncharacterized protein)
Mixed, incl. Ribonucleoside-diphosphate reductase complex, and UTP biosynthetic process: BMI79_01550 (MFS transporter); BMI79_01910 (DUF1289 domain-containing protein); BMI79_07560 (Ribonucleoside-diphosphate reductase); BMI79_07565 (Ribonucleotide-diphosphate reductase subunit beta); BMI79_07570 (2Fe-2S ferredoxin); BMI79_17320 (NDK domain-containing protein)
Mixed, incl. Cupin domain, and WD40/YVTN repeat-like-containing domain superfamily: BMI79_07850 (Oligogalacturonate lyase); BMI79_07855 (Cupin); BMI79_07860 (Thiol:disulfide oxidoreductase); BMI79_09085 (Amino acid permease); BMI79_18160 (LprI domain-containing protein)
Mixed, incl. Defense response to virus, and T6SS superfamily: BMI79_07055 (Type I-E CRISPR-associated endoribonuclease Cas2); cas1 (CRISPR-associated endonuclease Cas1); BMI79_07065 (Type I-E CRISPR-associated protein Cas6/Cse3/CasE); BMI79_07070 (Type I-E CRISPR-associated protein Cas5/CasD); BMI79_07075 (Type I-E CRISPR-associated protein Cas7/Cse4/CasC); BMI79_07080 (Type I-E CRISPR-associated protein Cse2/CasB); BMI79_07085 (Type I-E CRISPR-associated protein Cse1/CasA); BMI79_07090 (CRISPR-associated helicase/endonuclease Cas3); BMI79_07095 (Uncharacterized protein); BMI79_07120 (Uncharacterized protein); BMI79_07130 (Uncharacterized protein); BMI79_07140 (Uncharacterized protein); BMI79_07145 (Uncharacterized protein); BMI79_07150 (Lipase_3 domain-containing protein); BMI79_07155 (Uncharacterized protein); BMI79_07160 (Uncharacterized protein); BMI79_07170 (Uncharacterized protein); BMI79_07175 (Sulfatase modifying factor 1); BMI79_07180 (Uncharacterized protein); BMI79_14800 (Type I-F CRISPR-associated endoribonuclease Cas6/Csy4); BMI79_14805 (Type I-F CRISPR-associated protein Csy3); BMI79_14810 (Type I-F CRISPR-associated protein Csy2); BMI79_14815 (Type I-F CRISPR-associated protein Csy1); BMI79_14820 (Type I-F CRISPR-associated helicase Cas3); BMI79_14825 (Subtype I-F CRISPR-associated endonuclease Cas1); BMI79_20785 (Class II glutamine amidotransferase)
Defense response to virus: BMI79_07055 (Type I-E CRISPR-associated endoribonuclease Cas2); cas1 (CRISPR-associated endonuclease Cas1); BMI79_07065 (Type I-E CRISPR-associated protein Cas6/Cse3/CasE); BMI79_07070 (Type I-E CRISPR-associated protein Cas5/CasD); BMI79_07075 (Type I-E CRISPR-associated protein Cas7/Cse4/CasC); BMI79_07080 (Type I-E CRISPR-associated protein Cse2/CasB); BMI79_07085 (Type I-E CRISPR-associated protein Cse1/CasA); BMI79_07090 (CRISPR-associated helicase/endonuclease Cas3); BMI79_07095 (Uncharacterized protein); BMI79_14800 (Type I-F CRISPR-associated endoribonuclease Cas6/Csy4); BMI79_14805 (Type I-F CRISPR-associated protein Csy3); BMI79_14810 (Type I-F CRISPR-associated protein Csy2); BMI79_14815 (Type I-F CRISPR-associated protein Csy1); BMI79_14820 (Type I-F CRISPR-associated helicase Cas3); BMI79_14825 (Subtype I-F CRISPR-associated endonuclease Cas1)
CRISPR-cas system: BMI79_07065 (Type I-E CRISPR-associated protein Cas6/Cse3/CasE); BMI79_07070 (Type I-E CRISPR-associated protein Cas5/CasD); BMI79_07075 (Type I-E CRISPR-associated protein Cas7/Cse4/CasC); BMI79_07080 (Type I-E CRISPR-associated protein Cse2/CasB); BMI79_07085 (Type I-E CRISPR-associated protein Cse1/CasA)
Defense response to virus: BMI79_14800 (Type I-F CRISPR-associated endoribonuclease Cas6/Csy4); BMI79_14805 (Type I-F CRISPR-associated protein Csy3); BMI79_14810 (Type I-F CRISPR-associated protein Csy2); BMI79_14815 (Type I-F CRISPR-associated protein Csy1); BMI79_14820 (Type I-F CRISPR-associated helicase Cas3); BMI79_14825 (Subtype I-F CRISPR-associated endonuclease Cas1)
Mostly uncharacterized, incl. T6SS superfamily, and C-type lectin fold: BMI79_07120 (Uncharacterized protein); BMI79_07130 (Uncharacterized protein); BMI79_07140 (Uncharacterized protein); BMI79_07145 (Uncharacterized protein); BMI79_07150 (Lipase_3 domain-containing protein); BMI79_07155 (Uncharacterized protein); BMI79_07160 (Uncharacterized protein); BMI79_07170 (Uncharacterized protein); BMI79_07175 (Sulfatase modifying factor 1); BMI79_07180 (Uncharacterized protein); BMI79_20785 (Class II glutamine amidotransferase)
Mixed, incl. T6SS superfamily, and Lysozyme activity: BMI79_07140 (Uncharacterized protein); BMI79_07145 (Uncharacterized protein); BMI79_07150 (Lipase_3 domain-containing protein); BMI79_07155 (Uncharacterized protein); BMI79_07160 (Uncharacterized protein)
Mostly uncharacterized, incl. GNAT domain, and Transposase sub-family: BMI79_01385 (Glyoxalase); BMI79_02535 (Endodeoxyribonuclease); BMI79_03200 (GNAT family N-acetyltransferase); BMI79_03255 (GNAT family N-acetyltransferase); BMI79_04970 (GNAT family N-acetyltransferase); BMI79_05595 (4-oxalocrotonate tautomerase); BMI79_05905 (Metal-dependent phosphohydrolase); BMI79_06185 (MBL fold metallo-hydrolase); BMI79_06190 (Uncharacterized protein); BMI79_06195 (Glutathione transferase); BMI79_06855 (Transcriptional regulator); BMI79_06860 (Diaminopimelate decarboxylase); BMI79_06970 (NAD(P)H-binding protein); BMI79_08185 (Long-chain fatty acid transporter); BMI79_08685 (Glycine dehydrogenase); BMI79_08690 (Uncharacterized protein); BMI79_08695 (Cytoplasmic protein); BMI79_08700 (Uncharacterized protein); BMI79_08705 (Uncharacterized protein); BMI79_08710 (Dihydroorotase); BMI79_08715 (L-seryl-tRNA selenium transferase); BMI79_08720 (2-dehydro-3-deoxyphosphooctonate aldolase); BMI79_10055 (Lactam utilization protein LamB); BMI79_10665 (AraC family transcriptional regulator); BMI79_13745 (GNAT family N-acetyltransferase); BMI79_13750 (DUF1571 domain-containing protein); BMI79_13760 (HTH_46 domain-containing protein); BMI79_14790 (Uncharacterized protein); BMI79_15540 (Uncharacterized protein); BMI79_17415 (IS110 family transposase); BMI79_17705 (Uncharacterized protein); BMI79_18330 (LacI family transcriptional regulator); BMI79_18335 (GNAT family N-acetyltransferase); BMI79_19025 (Autotransporter outer membrane beta-barrel domain-containing protein); BMI79_19030 (DNA-3-methyladenine glycosidase); BMI79_19035 (N-acetyltransferase); BMI79_19040 (Transcriptional regulator); BMI79_21380 (IS110 family transposase); BMI79_21630 (Uncharacterized protein); BMI79_21635 (Phospholipase); BMI79_21640 (Uncharacterized protein); BMI79_21645 (Dynamin-type G domain-containing protein); BMI79_21650 (Uncharacterized protein); BMI79_21660 (G domain-containing protein); BMI79_21665 (Uncharacterized protein); BMI79_21815 (Uncharacterized protein); BMI79_22145 (DEDD_Tnp_IS110 domain-containing protein)
Mixed, incl. Transposase sub-family, and Regulation of single-species biofilm formation on inanimate substrate: BMI79_01385 (Glyoxalase); BMI79_02535 (Endodeoxyribonuclease); BMI79_03200 (GNAT family N-acetyltransferase); BMI79_04970 (GNAT family N-acetyltransferase); BMI79_05595 (4-oxalocrotonate tautomerase); BMI79_05905 (Metal-dependent phosphohydrolase); BMI79_06970 (NAD(P)H-binding protein); BMI79_10055 (Lactam utilization protein LamB); BMI79_10665 (AraC family transcriptional regulator); BMI79_14790 (Uncharacterized protein); BMI79_15540 (Uncharacterized protein); BMI79_17415 (IS110 family transposase); BMI79_17705 (Uncharacterized protein); BMI79_21380 (IS110 family transposase); BMI79_21630 (Uncharacterized protein); BMI79_21635 (Phospholipase); BMI79_21640 (Uncharacterized protein); BMI79_21645 (Dynamin-type G domain-containing protein); BMI79_21650 (Uncharacterized protein); BMI79_21660 (G domain-containing protein); BMI79_21665 (Uncharacterized protein); BMI79_21815 (Uncharacterized protein); BMI79_22145 (DEDD_Tnp_IS110 domain-containing protein)
Mixed, incl. Transposase sub-family, and LamB porin: BMI79_01385 (Glyoxalase); BMI79_02535 (Endodeoxyribonuclease); BMI79_03200 (GNAT family N-acetyltransferase); BMI79_05595 (4-oxalocrotonate tautomerase); BMI79_06970 (NAD(P)H-binding protein); BMI79_10055 (Lactam utilization protein LamB); BMI79_14790 (Uncharacterized protein); BMI79_15540 (Uncharacterized protein); BMI79_17415 (IS110 family transposase); BMI79_21380 (IS110 family transposase); BMI79_21660 (G domain-containing protein); BMI79_21665 (Uncharacterized protein); BMI79_21815 (Uncharacterized protein); BMI79_22145 (DEDD_Tnp_IS110 domain-containing protein)
Transposase sub-family, and 4-oxalocrotonate tautomerase: BMI79_01385 (Glyoxalase); BMI79_05595 (4-oxalocrotonate tautomerase); BMI79_17415 (IS110 family transposase); BMI79_21380 (IS110 family transposase); BMI79_21815 (Uncharacterized protein)
Mixed, incl. LamB porin, and 3-beta hydroxysteroid dehydrogenase/isomerase family: BMI79_02535 (Endodeoxyribonuclease); BMI79_06970 (NAD(P)H-binding protein); BMI79_10055 (Lactam utilization protein LamB); BMI79_14790 (Uncharacterized protein); BMI79_21660 (G domain-containing protein); BMI79_21665 (Uncharacterized protein)
CTP synthase, and dUTPase: BMI79_01510 (Nucleoside triphosphatase); dcd (dCTP deaminase); BMI79_08480 (Glutamine amidotransferase type-1 domain-containing protein); pyrG (CTP synthase); ndk (Nucleoside diphosphate kinase)
Mixed, incl. Dynamin family, and Patatin-like phospholipase: BMI79_21630 (Uncharacterized protein); BMI79_21635 (Phospholipase); BMI79_21640 (Uncharacterized protein); BMI79_21645 (Dynamin-type G domain-containing protein); BMI79_21650 (Uncharacterized protein)
Mostly uncharacterized, incl. N-alpha-acetyltransferase 80, and Acetyltransferase (GNAT) domain: BMI79_03255 (GNAT family N-acetyltransferase); BMI79_06855 (Transcriptional regulator); BMI79_06860 (Diaminopimelate decarboxylase); BMI79_08185 (Long-chain fatty acid transporter); BMI79_08685 (Glycine dehydrogenase); BMI79_08690 (Uncharacterized protein); BMI79_08695 (Cytoplasmic protein); BMI79_08700 (Uncharacterized protein); BMI79_08705 (Uncharacterized protein); BMI79_08710 (Dihydroorotase); BMI79_08715 (L-seryl-tRNA selenium transferase); BMI79_08720 (2-dehydro-3-deoxyphosphooctonate aldolase); BMI79_13745 (GNAT family N-acetyltransferase); BMI79_13750 (DUF1571 domain-containing protein); BMI79_13760 (HTH_46 domain-containing protein); BMI79_18330 (LacI family transcriptional regulator); BMI79_18335 (GNAT family N-acetyltransferase); BMI79_19025 (Autotransporter outer membrane beta-barrel domain-containing protein); BMI79_19030 (DNA-3-methyladenine glycosidase); BMI79_19035 (N-acetyltransferase); BMI79_19040 (Transcriptional regulator)
Mostly uncharacterized, incl. GDSL lipase/esterase, and Alkylbase DNA N-glycosylase activity: BMI79_08685 (Glycine dehydrogenase); BMI79_08690 (Uncharacterized protein); BMI79_08695 (Cytoplasmic protein); BMI79_08700 (Uncharacterized protein); BMI79_08705 (Uncharacterized protein); BMI79_08710 (Dihydroorotase); BMI79_08715 (L-seryl-tRNA selenium transferase); BMI79_08720 (2-dehydro-3-deoxyphosphooctonate aldolase); BMI79_19025 (Autotransporter outer membrane beta-barrel domain-containing protein); BMI79_19030 (DNA-3-methyladenine glycosidase); BMI79_19035 (N-acetyltransferase); BMI79_19040 (Transcriptional regulator)
Mixed, incl. L-seryl-tRNA selenium transferase-like, and Amidohydrolase family: BMI79_08700 (Uncharacterized protein); BMI79_08705 (Uncharacterized protein); BMI79_08710 (Dihydroorotase); BMI79_08715 (L-seryl-tRNA selenium transferase); BMI79_08720 (2-dehydro-3-deoxyphosphooctonate aldolase)
Mixed, incl. N-alpha-acetyltransferase 80, and Monocarboxylic acid transmembrane transporter activity: BMI79_03255 (GNAT family N-acetyltransferase); BMI79_06855 (Transcriptional regulator); BMI79_06860 (Diaminopimelate decarboxylase); BMI79_08185 (Long-chain fatty acid transporter); BMI79_18330 (LacI family transcriptional regulator); BMI79_18335 (GNAT family N-acetyltransferase)
Mostly uncharacterized, incl. tRNA-splicing ligase RtcB, and Cobalamin synthesis protein cobW C-terminal domain: BMI79_02275 (Outer membrane protein OmpW); BMI79_02855 (Glutaredoxin, GrxB family); BMI79_03205 (Tellurite resistance methyltransferase TehB); BMI79_03210 (Thiamine pyrophosphate-binding protein); BMI79_04105 (TetR family transcriptional regulator); BMI79_04110 (Uncharacterized protein); BMI79_04115 (Uncharacterized protein); BMI79_05460 (DksA C4-type domain-containing protein); BMI79_06065 (RNA polymerase-binding protein DksA); BMI79_06655 (Uncharacterized protein); BMI79_06965 (Peptidase); BMI79_07410 (Fimbrial protein); BMI79_07415 (cobW domain-containing protein); BMI79_07640 (Cupin); BMI79_10220 (Universal stress protein); BMI79_10610 (DUF4431 domain-containing protein); BMI79_10615 (R2K_3 domain-containing protein); BMI79_12225 (Uncharacterized protein); BMI79_12230 (HTH cro/C1-type domain-containing protein); BMI79_13195 (Nucleotidyltransferase); BMI79_13200 (RNA-splicing ligase RtcB); BMI79_13205 (Transcriptional regulator); BMI79_13210 (Carbon starvation protein A); BMI79_13215 (Uncharacterized protein); BMI79_13220 (GTPase); BMI79_14145 (GDP-mannose pyrophosphatase NudK); BMI79_14150 (Antitoxin); BMI79_14155 (Plasmid maintenance protein CcdB); BMI79_17095 (Poly(A) polymerase); BMI79_17100 (2'-5' RNA ligase); BMI79_17105 (Peptide chain release factor H); BMI79_17110 (RNA ligase RtcB family protein); BMI79_17285 (Uncharacterized protein); BMI79_17290 (Uncharacterized protein); BMI79_17295 (Uncharacterized protein); BMI79_17300 (Transposase); BMI79_17385 (Uncharacterized protein); BMI79_17390 (Uncharacterized protein); BMI79_17395 (Uncharacterized protein); BMI79_17400 (Phosphotyrosine protein phosphatase); BMI79_17405 (Uncharacterized protein); BMI79_17410 (Uncharacterized protein); BMI79_21025 (Uncharacterized protein); BMI79_21670 (Uncharacterized protein); BMI79_21675 (MPN domain-containing protein); BMI79_21680 (Uncharacterized protein); BMI79_21685 (Uncharacterized protein); BMI79_21690 (Uncharacterized protein); BMI79_21695 (Uncharacterized protein); BMI79_21700 (Uncharacterized protein); BMI79_21705 (Restriction endonuclease subunit M); BMI79_21715 (AbiTii domain-containing protein); BMI79_21720 (Uncharacterized protein); BMI79_21725 (Uncharacterized protein); BMI79_21730 (Phosphotyrosine protein phosphatase); BMI79_21955 (Uncharacterized protein)
Mostly uncharacterized, incl. tRNA-splicing ligase RtcB, and Cobalamin synthesis protein cobW C-terminal domain: BMI79_02275 (Outer membrane protein OmpW); BMI79_02855 (Glutaredoxin, GrxB family); BMI79_03205 (Tellurite resistance methyltransferase TehB); BMI79_03210 (Thiamine pyrophosphate-binding protein); BMI79_04105 (TetR family transcriptional regulator); BMI79_04110 (Uncharacterized protein); BMI79_04115 (Uncharacterized protein); BMI79_05460 (DksA C4-type domain-containing protein); BMI79_06065 (RNA polymerase-binding protein DksA); BMI79_06655 (Uncharacterized protein); BMI79_06965 (Peptidase); BMI79_07410 (Fimbrial protein); BMI79_07415 (cobW domain-containing protein); BMI79_07640 (Cupin); BMI79_10220 (Universal stress protein); BMI79_10615 (R2K_3 domain-containing protein); BMI79_12225 (Uncharacterized protein); BMI79_12230 (HTH cro/C1-type domain-containing protein); BMI79_13195 (Nucleotidyltransferase); BMI79_13200 (RNA-splicing ligase RtcB); BMI79_13205 (Transcriptional regulator); BMI79_13210 (Carbon starvation protein A); BMI79_13215 (Uncharacterized protein); BMI79_13220 (GTPase); BMI79_14145 (GDP-mannose pyrophosphatase NudK); BMI79_14150 (Antitoxin); BMI79_14155 (Plasmid maintenance protein CcdB); BMI79_17095 (Poly(A) polymerase); BMI79_17100 (2'-5' RNA ligase); BMI79_17105 (Peptide chain release factor H); BMI79_17110 (RNA ligase RtcB family protein); BMI79_17295 (Uncharacterized protein); BMI79_17300 (Transposase); BMI79_17385 (Uncharacterized protein); BMI79_17390 (Uncharacterized protein); BMI79_17395 (Uncharacterized protein); BMI79_17400 (Phosphotyrosine protein phosphatase); BMI79_17405 (Uncharacterized protein); BMI79_17410 (Uncharacterized protein); BMI79_21025 (Uncharacterized protein); BMI79_21705 (Restriction endonuclease subunit M); BMI79_21715 (AbiTii domain-containing protein); BMI79_21720 (Uncharacterized protein); BMI79_21725 (Uncharacterized protein); BMI79_21730 (Phosphotyrosine protein phosphatase); BMI79_21955 (Uncharacterized protein)
